5-phospho-alpha-D-ribose 1-diphosphate biosynthesis in Enterococcus italicus DSM 15952

Class: Metabolic intermediate biosynthesis. Proteins placed by automatic annotation (unreviewed entries).

Sub-pathway: 5-phospho-alpha-D-ribose 1-diphosphate from D-ribose 5-phosphate (route I)
Step 1 of 1: ribose-phosphate diphosphokinase (EC 2.7.6.1). Genes: prs (HMPREF9088_0749, E6LEF9)
  D-ribose 5-phosphate + ATP = 5-phospho-alpha-D-ribose 1-diphosphate + AMP + H(+) [RHEA:15609]

Not placed at a step:
Member: phosphopentomutase (EC 5.4.2.7). Genes: deoB (HMPREF9088_0623, E6LE33)
  2-deoxy-alpha-D-ribose 1-phosphate = 2-deoxy-D-ribose 5-phosphate [RHEA:27658]
  alpha-D-ribose 1-phosphate = D-ribose 5-phosphate [RHEA:18793]
